[NiFe] hydrogenase maturation in Hydrogenispora ethanolica

Class: Protein modification. Proteins placed by automatic annotation (unreviewed entries).

Member. Genes: EDC14_101446 (A0A4V6NGX7)
  C-terminal L-cysteinyl-[HypE protein] + carbamoyl phosphate + ATP + H2O = C-terminal S-carboxamide-L-cysteinyl-[HypE protein] + AMP + phosphate + diphosphate + H(+) [RHEA:55636]
